Organism: Carboxydocella thermautotrophica 41, genome GCA_003054495.1 (Clostridia); 7 of 12 orthologous groups of one pathway present.

- MetL1, Aspartate kinase (COG0527; EC 2.7.2.4): CTH_1261 (AVX30852.1, 405 aa), CTH_1543 (AVX31122.1, 406 aa), CTH_2614 (AVX32151.1, 399 aa)
- Asd, Aspartate-semialdehyde dehydrogenase (COG0136; EC 1.2.1.11): CTH_1544 (AVX31123.1, 336 aa)
- DapA, 4-hydroxy-tetrahydrodipicolinate synthase (COG0329; EC 4.3.3.7): CTH_1542 (AVX31121.1, 286 aa)
- DapB, 4-hydroxy-tetrahydrodipicolinate reductase (COG0289; EC 1.17.1.8): CTH_1547 (AVX31126.1, 259 aa)
- AbgB, N-acetyldiaminopimelate deacetylase (COG1473; EC 3.5.1.47): CTH_2634 (AVX32171.1, 393 aa)
- DapF, Diaminopimelate epimerase (COG0253; EC 5.1.1.7): CTH_1129 (AVX30726.1, 282 aa)
- LysA, Diaminopimelate decarboxylase (COG0019; EC 4.1.1.20): CTH_1181 (AVX30778.1, 439 aa)
Not found in this genome: DapD (COG2171), ARO8 (COG1167), LysX (COG0189), Lys2b (COG3320), Saccharopine reductase (COG1748)

Pathway or system: Lysine biosynthesis.
